Biotin biosynthesis in Streptomyces luteolifulvus

Class: Cofactor biosynthesis. Proteins placed by automatic annotation (unreviewed entries).

Sub-pathway: 7,8-diaminononanoate from 8-amino-7-oxononanoate (SAM route)
Step 1 of 1: adenosylmethionine--8-amino-7-oxononanoate transaminase (EC 2.6.1.62). Genes: bioA (F7R91_19525, A0A6H9V0I3)
  (8S)-8-amino-7-oxononanoate + S-adenosyl-L-methionine = S-adenosyl-4-methylsulfanyl-2-oxobutanoate + (7R,8S)-7,8-diammoniononanoate [RHEA:16861]

Sub-pathway: biotin from 7,8-diaminononanoate
Step 1 of 2: dethiobiotin synthase (EC 6.3.3.3). Genes: bioD (F7R91_19530, A0A6H9V0W5)
  (7R,8S)-7,8-diammoniononanoate + CO2 + ATP = (4R,5S)-dethiobiotin + ADP + phosphate + 3 H(+) [RHEA:15805]
Step 2 of 2: biotin synthase (EC 2.8.1.6). Genes: bioB (F7R91_19520, A0A6H9UZ06)
  (4R,5S)-dethiobiotin + (sulfur carrier)-SH + 2 reduced [2Fe-2S]-[ferredoxin] + 2 S-adenosyl-L-methionine = (sulfur carrier)-H + biotin + 2 5'-deoxyadenosine + 2 L-methionine + 2 oxidized [2Fe-2S]-[ferredoxin] [RHEA:22060]
